Organism: Flavobacterium cutihirudinis. Proteins placed by automatic annotation (unreviewed entries).

Member: lipid IVA 3-deoxy-D-manno-octulosonic acid transferase (EC 2.4.99.12). Genes: BD847_3474 (A0A3D9FNJ3)
  lipid IVA (E. coli) + CMP-3-deoxy-beta-D-manno-octulosonate = alpha-Kdo-(2->6)-lipid IVA (E. coli) + CMP + H(+) [RHEA:28066]

Pathway: LPS core biosynthesis (bacterial outer membrane biogenesis) in Flavobacterium cutihirudinis.
